Organism: Brassica rapa
Source: MapMan bin assignment (PLAZA 5.0)

Genes assigned to this bin (7):
BraA02t05773Z, BraA05t20503Z, BraA05t20502Z, BraA06t25185Z, BraA03t10466Z, BraA04t17796Z, BraA10t43777Z

MapMan bin: Protein homeostasis > protein quality control > smallHsp holdase chaperone activities > class-C-I protein
Identifier: 19.1.8.1
Parent bin: Protein homeostasis > protein quality control > smallHsp holdase chaperone activities
